RNA processing > RNA surveillance > mRNA deadenylation-dependent decay
Asparagus officinalis, MapMan bin assignment (PLAZA 5.0)

Identifier: 16.4.2
Parent bin: RNA processing > RNA surveillance
Child terms with annotated genes: RNA processing > RNA surveillance > mRNA deadenylation-dependent decay > mRNA deadenylation (12); RNA processing > RNA surveillance > mRNA deadenylation-dependent decay > mRNA decapping complex (10); RNA processing > RNA surveillance > mRNA deadenylation-dependent decay > XRN4-exoribonuclease cofactor (LARP1) (2); RNA processing > RNA surveillance > mRNA deadenylation-dependent decay > mRNA decay factor (PAT1) (3); RNA processing > RNA surveillance > mRNA deadenylation-dependent decay > mRNA helicase (DHH1/DDX6) (3); RNA processing > RNA surveillance > mRNA deadenylation-dependent decay > exoribonuclease (SOV) (1)

RNA processing > RNA surveillance > mRNA deadenylation-dependent decay > mRNA deadenylation (12):
evm.TU.AsparagusV1_09.258.V1.1 evm.TU.AsparagusV1_06.1382.V1.1 evm.TU.AsparagusV1_07.374.V1.1 evm.TU.AsparagusV1_07.1904.V1.1 evm.TU.AsparagusV1_05.445.V1.1 evm.TU.AsparagusV1_01.551.V1.1 evm.TU.AsparagusV1_04.862.V1.1 evm.TU.AsparagusV1_01.2614.V1.1 evm.TU.AsparagusV1_07.3856.V1.1 evm.TU.AsparagusV1_03.477.V1.1 evm.TU.AsparagusV1_03.1128.V1.1 evm.TU.AsparagusV1_07.3299.V1.1

RNA processing > RNA surveillance > mRNA deadenylation-dependent decay > mRNA decapping complex (10):
- evm.TU.AsparagusV1_01.484.V1.1
- evm.TU.AsparagusV1_01.845.V1.1
- evm.TU.AsparagusV1_04.720.V1.1
- evm.TU.AsparagusV1_05.1340.V1.1
- evm.TU.AsparagusV1_05.2169.V1.1
- evm.TU.AsparagusV1_05.509.V1.1
- evm.TU.AsparagusV1_06.1374.V1.1
- evm.TU.AsparagusV1_07.2051.V1.1
- evm.TU.AsparagusV1_09.90.V1.1
- evm.TU.AsparagusV1_10.1546.V1.1

RNA processing > RNA surveillance > mRNA deadenylation-dependent decay > XRN4-exoribonuclease cofactor (LARP1) (2):
evm.TU.AsparagusV1_05.15.V1.1, evm.TU.AsparagusV1_07.1135.V1.1

RNA processing > RNA surveillance > mRNA deadenylation-dependent decay > mRNA decay factor (PAT1) (3):
- evm.TU.AsparagusV1_07.3198.V1.1
- evm.TU.AsparagusV1_06.42.V1.1
- evm.TU.AsparagusV1_03.618.V1.1

RNA processing > RNA surveillance > mRNA deadenylation-dependent decay > mRNA helicase (DHH1/DDX6) (3):
evm.TU.AsparagusV1_01.896.V1.1 evm.TU.AsparagusV1_07.2209.V1.1 evm.TU.AsparagusV1_04.889.V1.1

RNA processing > RNA surveillance > mRNA deadenylation-dependent decay > exoribonuclease (SOV) (1):
evm.TU.AsparagusV1_08.2165.V1.1
